7,8-dihydroneopterin triphosphate biosynthesis in Phycisphaera mikurensis NBRC 102666

Class: Cofactor biosynthesis. Proteins placed by automatic annotation (unreviewed entries).

Sub-pathway: 7,8-dihydroneopterin triphosphate from GTP
Step 1 of 1: GTP cyclohydrolase I (EC 3.5.4.16). Genes: folE2 (PSMK_25630, I0IHI4)
  GTP + H2O = 7,8-dihydroneopterin 3'-triphosphate + formate + H(+) [RHEA:17473]
